Thiamine diphosphate biosynthesis in Luteibacter yeojuensis

Class: Cofactor biosynthesis. Proteins placed by automatic annotation (unreviewed entries).

Sub-pathway: thiamine phosphate from 4-amino-2-methyl-5-diphosphomethylpyrimidine and 4-methyl-5-(2-phosphoethyl)-thiazole
Step 1 of 1: thiamine phosphate synthase (EC 2.5.1.3). Genes: thiE (VI08_16105, A0A0F3KDQ6), thiE (HBF32_19060, A0A7X5QYD7)
  2-(2-carboxy-4-methylthiazol-5-yl)ethyl phosphate + 4-amino-2-methyl-5-(diphosphooxymethyl)pyrimidine + 2 H(+) = thiamine phosphate + CO2 + diphosphate [RHEA:47848]
  2-[(2R,5Z)-2-carboxy-4-methylthiazol-5(2H)-ylidene]ethyl phosphate + 4-amino-2-methyl-5-(diphosphooxymethyl)pyrimidine + 2 H(+) = thiamine phosphate + CO2 + diphosphate [RHEA:47844]
  4-methyl-5-(2-phosphooxyethyl)-thiazole + 4-amino-2-methyl-5-(diphosphooxymethyl)pyrimidine + H(+) = thiamine phosphate + diphosphate [RHEA:22328]

Sub-pathway: thiamine diphosphate from thiamine phosphate
Step 1 of 1: thiamine-phosphate kinase (EC 2.7.4.16). Genes: thiL (VI08_15890, A0A0F3KEQ4), thiL (HBF32_16480, A0A7X5TRE4)
  thiamine phosphate + ATP = thiamine diphosphate + ADP [RHEA:15913]

Not placed at a step:
Member: phosphomethylpyrimidine synthase (EC 4.1.99.17). Genes: thiC (VI08_18165, A0A0F3K6R2), thiC (HBF32_18965, A0A7X5QY48)
  5-amino-1-(5-phospho-beta-D-ribosyl)imidazole + S-adenosyl-L-methionine = 4-amino-2-methyl-5-(phosphooxymethyl)pyrimidine + CO + 5'-deoxyadenosine + formate + L-methionine + 3 H(+) [RHEA:24840]
Member: thiazole synthase (EC 2.8.1.10). Genes: thiG (VI08_00440, A0A0F3L1G4), thiG (HBF32_11085, A0A7X5QVD1)
  [ThiS sulfur-carrier protein]-C-terminal-Gly-aminoethanethioate + 2-iminoacetate + 1-deoxy-D-xylulose 5-phosphate = [ThiS sulfur-carrier protein]-C-terminal Gly-Gly + 2-[(2R,5Z)-2-carboxy-4-methylthiazol-5(2H)-ylidene]ethyl phosphate + 2 H2O + H(+) [RHEA:26297]
Other members. Genes: thiD (HBF32_06980, A0A7X5QTL6)
